Photosynthesis > photophosphorylation > photosystem II > assembly > assembly factor (LPA1)
Trifolium pratense, MapMan bin assignment (PLAZA 5.0)

Identifier: 1.1.1.3.1
Parent bin: Photosynthesis > photophosphorylation > photosystem II > assembly

Genes assigned to this bin (1):
- TPR.G9618
